Phenylalanine metabolism in Fusobacterium periodonticum ATCC 33693
Subsystem of AGORA2 Fusobacterium periodonticum ATCC 33693, a genome-scale metabolic model of Fusobacterium periodonticum ATCC 33693, version 2.01. It holds 14 reactions and 15 genes.

- D-Erythrose 4-phosphate + Water + Phosphoenolpyruvate => 2-Dehydro-3-deoxy-D-arabino-heptonate 7-phosphate + hydrogenphosphate in the cytosol. 3-deoxy-D-arabino-heptulosonate 7-phosphate synthetase (EC 4.1.2.15), encoded by unknown genes and aroF [FUSPEROL_RS04950].
- 2-Dehydro-3-deoxy-D-arabino-heptonate 7-phosphate => 3-Dehydroquinate + hydrogenphosphate in the cytosol. 3-dehydroquinate synthase (EC 4.2.3.4), encoded by aroB [FUSPEROL_RS11100].
- 3-Dehydroquinate => 3-Dehydroshikimate + Water in the cytosol. 3-dehydroquinate dehydratase, irreversible (EC 4.2.1.10), encoded by aroQ [FUSPEROL_RS08020] or aroQ [WP_005973818.1].
- 3-Dehydroshikimate + proton + Nicotinamide adenine dinucleotide phosphate - reduced <=> Nicotinamide adenine dinucleotide phosphate + Shikimate in the cytosol. shikimate dehydrogenase (EC 1.1.1.25), encoded by FUSPEROL_RS08025 or FUSPEROL_RS08025 [WP_005973819.1].
- ATP + Shikimate => ADP + proton + Shikimate 5-phosphate in the cytosol. shikimate kinase (EC 2.7.1.71), encoded by 546275.3.2139_1.peg.
- Phosphoenolpyruvate + Shikimate 5-phosphate <=> 5-O-(1-Carboxyvinyl)-3-phosphoshikimate + hydrogenphosphate in the cytosol. 3-phosphoshikimate 1-carboxyvinyltransferase (EC 2.5.1.19), encoded by 546275.3.2200.peg.
- 5-O-(1-Carboxyvinyl)-3-phosphoshikimate => chorismate + hydrogenphosphate in the cytosol. chorismate synthase (EC 4.2.3.5), encoded by 546275.3.2201_9.peg.
- chorismate => Prephenate in the cytosol. chorismate mutase (EC 5.4.99.5), encoded by 546275.3.1494_10.peg.
- L-Arogenate + Oxaloacetate <=> L-aspartate + Prephenate in the cytosol. L-arogenate:2-oxoglutarate aminotransferase (EC 2.6.1.57), encoded by 546275.3.2036_16_21.peg or 546275.3.2036_16_21.peg or 546275.3.324_21.peg.
- proton + Prephenate => Carbon dioxide + Water + keto-phenylpyruvate in the cytosol. prephenate dehydratase (EC 4.2.1.51), encoded by FUSPEROL_RS04645 or FUSPEROL_RS11975.
- 2-Oxoglutarate + L-phenylalanine <=> L-glutamate + keto-phenylpyruvate in the cytosol. Phenylalanine Transaminase (EC 2.6.1.1, 2.6.1.42, 2.6.1.5, 2.6.1.57, 2.6.1.58, 2.6.1.9), encoded by 546275.3.2036_16_21.peg or 546275.3.2036_16_21.peg or 546275.3.324_21.peg.
- Water + 2-Hydroxy-6-oxonona-2,4-diene-1,9-dioate => proton + 2-Oxopent-4-enoate + Succinate in the cytosol. 2-hydroxy-6-ketonona-2,4-dienedioic acid hydrolase (EC 3.7.1.-), encoded by cbiG [FUSPEROL_RS06840].
- Water + 2-hydroxy-6-ketononatrienedioate => Fumarate + proton + 2-Oxopent-4-enoate in the cytosol. 2-hydroxy-6-ketononotrienedioate hydrolase (EC 3.7.1.14), encoded by cbiG [FUSPEROL_RS06840].
- L-phenylalanine <=> trans-Cinnamate + Ammonium in the cytosol. L-Phenylalanine ammonia-lyase, encoded by (hutH [FUSPEROL_RS06340] or hutH [WP_005973153.1]) or FUSPEROL_RS10845 [WP_005915239.1].

Genes: 546275.3.1494_10.peg, 546275.3.2201_9.peg, aroF, aroB, aroQ, cbiG, 546275.3.2036_16_21.peg, 546275.3.324_21.peg, FUSPEROL_RS04645, FUSPEROL_RS11975, 546275.3.2200.peg, hutH, FUSPEROL_RS10845, FUSPEROL_RS08025, 546275.3.2139_1.peg